Regulon: F511_13819 targets
Species: Dorcoceras hygrometricum
Database: PlantRegMap
Method: promoter motif matches that lie in conserved elements or pass the FunTFBS conservation filter

Targets with a functional binding site (FunTFBS) (7):
F511_08775, F511_13547, F511_14876, F511_22672, F511_25247, F511_26605, F511_36473

Targets with a motif in a conserved element (100):
F511_42206, F511_05900, F511_34022, F511_06223, F511_19356, F511_12558, F511_17661, F511_36879, F511_19372, F511_00724, F511_20457, F511_35011, F511_28925, F511_02556, F511_37619, F511_22323, F511_12812, F511_29607, F511_21570, F511_31988, F511_41776, F511_36627, F511_08780, F511_21905, F511_14891,
F511_05450, F511_11109, F511_21099, F511_26665, F511_06905, F511_02083, F511_12235, F511_26763, F511_06400, F511_17296, F511_25840, F511_13724, F511_28546, F511_02815, F511_09210, F511_05232, F511_02814, F511_12175, F511_01447, F511_19161, F511_41663, F511_23796, F511_03797, F511_18229, F511_32388,
F511_22130, F511_41003, F511_18903, F511_23993, F511_16910, F511_22270, F511_08741, F511_28460, F511_31208, F511_03176, F511_16778, F511_06528, F511_35696, F511_21073, F511_17482, F511_37378, F511_15021, F511_10294, F511_29404, F511_01975, F511_14786, F511_20763, F511_37377, F511_21537, F511_41724,
F511_01379, F511_22728, F511_13004, F511_01836, F511_10229, F511_24789, F511_01050, F511_34987, F511_20521, F511_03539, F511_38576, F511_02633, F511_16776, F511_29679, F511_20640, F511_07526, F511_26521, F511_26164, F511_05983, F511_07428, F511_38529, F511_34439, F511_11701, F511_31761, F511_16441
